Rsa1.0_02621.1_g00006.1 targets
Raphanus sativus, PlantRegMap

Method: promoter motif matches that lie in conserved elements or pass the FunTFBS conservation filter

Targets with a functional binding site (FunTFBS) (63):
Rsa1.0_06631.1_g00001.1, Rsa1.0_01995.1_g00003.1, Rsa1.0_00999.1_g00005.1, Rsa1.0_03298.1_g00002.1, Rsa1.0_01923.1_g00006.1, Rsa1.0_02025.1_g00003.1, Rsa1.0_01198.1_g00009.1, Rsa1.0_00590.1_g00003.1, Rsa1.0_00579.1_g00005.1, Rsa1.0_00920.1_g00015.1, Rsa1.0_00748.1_g00018.1, Rsa1.0_00269.1_g00032.1, Rsa1.0_00122.1_g00016.1, Rsa1.0_02505.1_g00003.1, Rsa1.0_00469.1_g00013.1, Rsa1.0_00394.1_g00025.1, Rsa1.0_02032.1_g00001.1, Rsa1.0_00394.1_g00026.1, Rsa1.0_01947.1_g00004.1, Rsa1.0_03640.1_g00005.1, Rsa1.0_00327.1_g00020.1, Rsa1.0_00486.1_g00004.1, Rsa1.0_00110.1_g00026.1, Rsa1.0_01696.1_g00009.1, Rsa1.0_04280.1_g00001.1,
Rsa1.0_01411.1_g00008.1, Rsa1.0_00188.1_g00004.1, Rsa1.0_04459.1_g00002.1, Rsa1.0_00977.1_g00013.1, Rsa1.0_00487.1_g00018.1, Rsa1.0_00202.1_g00004.1, Rsa1.0_03634.1_g00002.1, Rsa1.0_00251.1_g00009.1, Rsa1.0_05539.1_g00002.1, Rsa1.0_05739.1_g00002.1, Rsa1.0_00195.1_g00030.1, Rsa1.0_00502.1_g00012.1, Rsa1.0_00190.1_g00002.1, Rsa1.0_00092.1_g00057.1, Rsa1.0_01696.1_g00008.1, Rsa1.0_03010.1_g00004.1, Rsa1.0_00057.1_g00009.1, Rsa1.0_02931.1_g00003.1, Rsa1.0_00948.1_g00008.1, Rsa1.0_03487.1_g00002.1, Rsa1.0_01424.1_g00004.1, Rsa1.0_00243.1_g00007.1, Rsa1.0_00056.1_g00002.1, Rsa1.0_00010.1_g00006.1, Rsa1.0_00463.1_g00006.1,
Rsa1.0_00251.1_g00010.1, Rsa1.0_01536.1_g00004.1, Rsa1.0_01434.1_g00008.1, Rsa1.0_00247.1_g00005.1, Rsa1.0_03298.1_g00003.1, Rsa1.0_00008.1_g00032.1, Rsa1.0_02028.1_g00005.1, Rsa1.0_00337.1_g00005.1, Rsa1.0_00749.1_g00011.1, Rsa1.0_02426.1_g00005.1, Rsa1.0_00748.1_g00017.1, Rsa1.0_00749.1_g00005.1, Rsa1.0_00189.1_g00013.1

Targets with a motif in a conserved element (161):
Rsa1.0_00007.1_g00006.1, Rsa1.0_00015.1_g00072.1, Rsa1.0_00015.1_g00083.1, Rsa1.0_00015.1_g00084.1, Rsa1.0_00017.1_g00001.1, Rsa1.0_00017.1_g00017.1, Rsa1.0_00017.1_g00073.1, Rsa1.0_00017.1_g00074.1, Rsa1.0_00017.1_g00080.1, Rsa1.0_00022.1_g00006.1, Rsa1.0_00031.1_g00022.1, Rsa1.0_00031.1_g00025.1, Rsa1.0_00037.1_g00021.1, Rsa1.0_00047.1_g00031.1, Rsa1.0_00050.1_g00030.1, Rsa1.0_00054.1_g00021.1, Rsa1.0_00060.1_g00039.1, Rsa1.0_00063.1_g00026.1, Rsa1.0_00073.1_g00015.1, Rsa1.0_00075.1_g00026.1, Rsa1.0_00088.1_g00007.1, Rsa1.0_00089.1_g00030.1, Rsa1.0_00109.1_g00009.1, Rsa1.0_00111.1_g00008.1, Rsa1.0_00111.1_g00017.1,
Rsa1.0_00113.1_g00025.1, Rsa1.0_00119.1_g00034.1, Rsa1.0_00125.1_g00005.1, Rsa1.0_00125.1_g00016.1, Rsa1.0_00132.1_g00003.1, Rsa1.0_00136.1_g00012.1, Rsa1.0_00161.1_g00011.1, Rsa1.0_00169.1_g00011.1, Rsa1.0_00173.1_g00006.1, Rsa1.0_00184.1_g00013.1, Rsa1.0_00191.1_g00016.1, Rsa1.0_00211.1_g00004.1, Rsa1.0_00215.1_g00029.1, Rsa1.0_00218.1_g00027.1, Rsa1.0_00251.1_g00028.1, Rsa1.0_00291.1_g00014.1, Rsa1.0_00329.1_g00043.1, Rsa1.0_00332.1_g00009.1, Rsa1.0_00332.1_g00010.1, Rsa1.0_00339.1_g00003.1, Rsa1.0_00344.1_g00007.1, Rsa1.0_00356.1_g00012.1, Rsa1.0_00363.1_g00002.1, Rsa1.0_00363.1_g00003.1, Rsa1.0_00387.1_g00019.1,
Rsa1.0_00392.1_g00016.1, Rsa1.0_00396.1_g00003.1, Rsa1.0_00396.1_g00016.1, Rsa1.0_00419.1_g00010.1, Rsa1.0_00421.1_g00005.1, Rsa1.0_00423.1_g00004.1, Rsa1.0_00428.1_g00004.1, Rsa1.0_00435.1_g00003.1, Rsa1.0_00491.1_g00013.1, Rsa1.0_00543.1_g00015.1, Rsa1.0_00543.1_g00016.1, Rsa1.0_00546.1_g00005.1, Rsa1.0_00551.1_g00003.1, Rsa1.0_00555.1_g00011.1, Rsa1.0_00618.1_g00002.1, Rsa1.0_00627.1_g00014.1, Rsa1.0_00632.1_g00005.1, Rsa1.0_00635.1_g00009.1, Rsa1.0_00642.1_g00011.1, Rsa1.0_00653.1_g00008.1, Rsa1.0_00667.1_g00008.1, Rsa1.0_00753.1_g00001.1, Rsa1.0_00753.1_g00002.1, Rsa1.0_00782.1_g00006.1, Rsa1.0_00782.1_g00007.1,
Rsa1.0_00790.1_g00008.1, Rsa1.0_00804.1_g00002.1, Rsa1.0_00804.1_g00003.1, Rsa1.0_00810.1_g00010.1, Rsa1.0_00876.1_g00012.1, Rsa1.0_00878.1_g00025.1, Rsa1.0_00920.1_g00022.1, Rsa1.0_00923.1_g00014.1, Rsa1.0_00938.1_g00008.1, Rsa1.0_00961.1_g00005.1, Rsa1.0_00980.1_g00013.1, Rsa1.0_01012.1_g00004.1, Rsa1.0_01029.1_g00010.1, Rsa1.0_01053.1_g00006.1, Rsa1.0_01064.1_g00011.1, Rsa1.0_01112.1_g00014.1, Rsa1.0_01115.1_g00008.1, Rsa1.0_01126.1_g00002.1, Rsa1.0_01126.1_g00003.1, Rsa1.0_01175.1_g00007.1, Rsa1.0_01182.1_g00010.1, Rsa1.0_01204.1_g00009.1, Rsa1.0_01247.1_g00012.1, Rsa1.0_01282.1_g00001.1, Rsa1.0_01286.1_g00002.1,
Rsa1.0_01306.1_g00006.1, Rsa1.0_01348.1_g00006.1, Rsa1.0_01401.1_g00009.1, Rsa1.0_01481.1_g00008.1, Rsa1.0_01484.1_g00003.1, Rsa1.0_01484.1_g00004.1, Rsa1.0_01537.1_g00018.1, Rsa1.0_01539.1_g00002.1, Rsa1.0_01595.1_g00002.1, Rsa1.0_01603.1_g00003.1, Rsa1.0_01605.1_g00004.1, Rsa1.0_01612.1_g00010.1, Rsa1.0_01642.1_g00005.1, Rsa1.0_01770.1_g00007.1, Rsa1.0_01787.1_g00007.1, Rsa1.0_01791.1_g00002.1, Rsa1.0_01867.1_g00005.1, Rsa1.0_01883.1_g00004.1, Rsa1.0_01896.1_g00004.1, Rsa1.0_02152.1_g00001.1, Rsa1.0_02186.1_g00001.1, Rsa1.0_02188.1_g00001.1, Rsa1.0_02197.1_g00002.1, Rsa1.0_02222.1_g00003.1, Rsa1.0_02229.1_g00002.1,
Rsa1.0_02562.1_g00002.1, Rsa1.0_02592.1_g00001.1, Rsa1.0_02710.1_g00005.1, Rsa1.0_02811.1_g00006.1, Rsa1.0_02985.1_g00001.1, Rsa1.0_03009.1_g00002.1, Rsa1.0_03035.1_g00001.1, Rsa1.0_03070.1_g00004.1, Rsa1.0_03073.1_g00001.1, Rsa1.0_03253.1_g00003.1, Rsa1.0_03259.1_g00003.1, Rsa1.0_03474.1_g00002.1, Rsa1.0_03521.1_g00011.1, Rsa1.0_03592.1_g00002.1, Rsa1.0_03592.1_g00003.1, Rsa1.0_03727.1_g00001.1, Rsa1.0_03852.1_g00003.1, Rsa1.0_03898.1_g00004.1, Rsa1.0_03944.1_g00003.1, Rsa1.0_04036.1_g00001.1, Rsa1.0_04107.1_g00004.1, Rsa1.0_04111.1_g00004.1, Rsa1.0_04198.1_g00003.1, Rsa1.0_04332.1_g00004.1, Rsa1.0_04415.1_g00006.1,
Rsa1.0_04464.1_g00002.1, Rsa1.0_04515.1_g00001.1, Rsa1.0_04652.1_g00004.1, Rsa1.0_05016.1_g00002.1, Rsa1.0_05168.1_g00001.1, Rsa1.0_05235.1_g00003.1, Rsa1.0_05367.1_g00002.1, Rsa1.0_05935.1_g00002.1, Rsa1.0_06447.1_g00003.1, Rsa1.0_06488.1_g00001.1, Rsa1.0_06488.1_g00002.1
